Galactose metabolism in Streptococcus gallolyticus

Class: Carbohydrate metabolism. Proteins placed by automatic annotation (unreviewed entries).

Member: galactokinase (EC 2.7.1.6). Genes: galK (SAMN05660328_10451, A0A1I7I5R9)
  alpha-D-galactose + ATP = alpha-D-galactose 1-phosphate + ADP + H(+) [RHEA:13553]
Member: UDP-glucose--hexose-1-phosphate uridylyltransferase (EC 2.7.7.12). Genes: galT (SAMN05660328_10450, A0A1I7I5S6)
  alpha-D-galactose 1-phosphate + UDP-alpha-D-glucose = alpha-D-glucose 1-phosphate + UDP-alpha-D-galactose [RHEA:13989]
Member: UDP-glucose 4-epimerase (EC 5.1.3.2). Genes: SAMN05660328_10449 (A0A060RGG3), SAMN05660328_101236 (A0A1I7F7F6)
  UDP-alpha-D-glucose = UDP-alpha-D-galactose [RHEA:22168]
